AGORA2 Collinsella aerofaciens ERR2230127: Methionine and cysteine metabolism
Organism: Collinsella aerofaciens ERR2230127
12 reactions and 12 genes.

1. S-adenosylhomocysteine nucleosidase reversible (AHCYSNS_r), EC 3.2.2.9
   S-Adenosyl-L-homocysteine + H2O <=> Adenine + S-Ribosyl-L-homocysteine  (cytosol)
   Genes: ERR2230127.contigs.RAST.CDS.1276 and ERR2230127.contigs.RAST.CDS.1276
   MetaNetX MNXR579

2. S-ribosylhomocysteine cleavage enzyme (RHCCE), EC 4.4.1.21
   S-Ribosyl-L-homocysteine => 4,5-dihydroxy-2,3-pentanedione + L-homocysteine  (cytosol)
   Genes: ERR2230127.contigs.RAST.CDS.17
   MetaNetX MNXR4623

3. O-Acetyl-L-homoserine acetate-lyase (AHSERL3), EC 2.5.1.49
   O-Acetyl-L-homoserine + Reduced thioredoxin + thiosulfate(2-) <=> Acetate + H+ + L-homocysteine + Sulfite + Oxidized thioredoxin  (cytosol)
   Genes: ERR2230127.contigs.RAST.CDS.1648 or ERR2230127.contigs.RAST.CDS.977
   MetaNetX MNXR93985

4. cysteine synthase (Thiosulfate) (CYSS3r), EC 2.5.1.47
   O-Acetyl-L-serine + Reduced thioredoxin + thiosulfate(2-) <=> Acetate + L-cysteine + H+ + Sulfite + Oxidized thioredoxin  (cytosol)
   Genes: ERR2230127.contigs.RAST.CDS.738
   MetaNetX MNXR82091

5. 5-MethyltetrahydrofolateL-homocysteine S-methyltransferase (METSr), EC 2.1.1.13
   5-Methyltetrahydrofolate + L-homocysteine <=> H+ + L-methionine + 5,6,7,8-Tetrahydrofolate  (cytosol)
   Genes: (ERR2230127.contigs.RAST.CDS.864 or ERR2230127.contigs.RAST.CDS.1553) or ERR2230127.contigs.RAST.CDS.865
   MetaNetX MNXR3495

6. Methionine Adenosyltransferase (METAT), EC 2.5.1.6
   ATP + H2O + L-methionine => S-Adenosyl-L-methionine + phosphate + Diphosphate  (cytosol)
   Genes: ERR2230127.contigs.RAST.CDS.648
   Rhea 21083; KEGG R00177; MetaNetX MNXR101407

7. O-acetylhomoserine (thiol)-lyase (AHSERL2), EC 2.5.1.49
   O-Acetyl-L-homoserine + Hydrogen sulfide => Acetate + H+ + L-homocysteine  (cytosol)
   Genes: ERR2230127.contigs.RAST.CDS.977 or ERR2230127.contigs.RAST.CDS.1648
   MetaNetX MNXR30666

8. homoserine O-succinyltransferase (HSST), EC 2.3.1.46
   L-homoserine + Succinyl-CoA => CoA + O-Succinyl-L-homoserine  (cytosol)
   Genes: ERR2230127.contigs.RAST.CDS.1746
   MetaNetX MNXR3051

9. O-succinylhomoserine lyase (H2S), irreversible (SHSL2), EC 4.2.99.9
   Hydrogen sulfide + O-Succinyl-L-homoserine => H+ + L-homocysteine + Succinate  (cytosol)
   Genes: ERR2230127.contigs.RAST.CDS.1648 or ERR2230127.contigs.RAST.CDS.977
   MetaNetX MNXR32404

10. Serine acetyltransferase (EC 2.3.1.30) (SERATi)
   Acetyl-CoA + L-serine => O-Acetyl-L-serine + CoA  (cytosol)
   Genes: ERR2230127.contigs.RAST.CDS.310
   MetaNetX MNXR4808

11. cysteine synthase (CYSS), EC 2.5.1.47
   O-Acetyl-L-serine + Hydrogen sulfide => Acetate + L-cysteine + H+  (cytosol)
   Genes: ERR2230127.contigs.RAST.CDS.738
   MetaNetX MNXR30965

12. L-Serine Ammonia-Lyase Ec:4.3.1.17 (r0060)
   L-serine => Ammonium + Pyruvate  (cytosol)
   Genes: unknown gene and ERR2230127.contigs.RAST.CDS.647
   MetaNetX MNXR84190

Genes: ERR2230127.contigs.RAST.CDS.1276, ERR2230127.contigs.RAST.CDS.977, ERR2230127.contigs.RAST.CDS.1648, ERR2230127.contigs.RAST.CDS.738, ERR2230127.contigs.RAST.CDS.1746, ERR2230127.contigs.RAST.CDS.648, ERR2230127.contigs.RAST.CDS.864, ERR2230127.contigs.RAST.CDS.1553, ERR2230127.contigs.RAST.CDS.865, ERR2230127.contigs.RAST.CDS.17, ERR2230127.contigs.RAST.CDS.310, ERR2230127.contigs.RAST.CDS.647